CTP biosynthesis via de novo pathway in Paenibacillus algicola

Class: Pyrimidine metabolism. Proteins placed by automatic annotation (unreviewed entries).

Sub-pathway: UDP from UMP (UMPK route)
Step 1 of 1: UMP kinase (EC 2.7.4.22). Genes: pyrH (E6C60_2475, A0A4P8XKF4)
  UMP + ATP = UDP + ADP [RHEA:24400]

Sub-pathway: CTP from UDP
Step 2 of 2: CTP synthase (glutamine hydrolyzing) (EC 6.3.4.2). Genes: pyrG (E6C60_0124, A0A4P8XHT1)
  UTP + L-glutamine + ATP + H2O = CTP + L-glutamate + ADP + phosphate + 2 H(+) [RHEA:26426]
  L-glutamine + H2O = L-glutamate + NH4(+) [RHEA:15889]
  UTP + NH4(+) + ATP = CTP + ADP + phosphate + 2 H(+) [RHEA:16597]
